2-deoxy-D-ribose 1-phosphate degradation in Adhaeribacter rhizoryzae

Class: Carbohydrate degradation. Proteins placed by automatic annotation (unreviewed entries).

Sub-pathway: D-glyceraldehyde 3-phosphate and acetaldehyde from 2-deoxy-alpha-D-ribose 1-phosphate
Step 2 of 2: deoxyribose-phosphate aldolase (EC 4.1.2.4). Genes: deoC (F0145_02220, A0A5M6DQ32)
  2-deoxy-D-ribose 5-phosphate = D-glyceraldehyde 3-phosphate + acetaldehyde [RHEA:12821]
